A KEGG organism pathway
Organism: Dickeya lacustris (Prokaryotes > Bacteria > Enterobacteria > Dickeya)
Genes are placed on KEGG's reference pathway by orthology. The organism may not use every step.

## Genes
- O1Q98_07060: 16S ribosomal RNA [K01977]
- O1Q98_10195: 16S ribosomal RNA [K01977]
- O1Q98_10385: 16S ribosomal RNA [K01977]
- O1Q98_11540: 16S ribosomal RNA [K01977]
- O1Q98_12650: 16S ribosomal RNA [K01977]
- O1Q98_13815: 16S ribosomal RNA [K01977]
- O1Q98_15755: 16S ribosomal RNA [K01977]
- O1Q98_07045: 23S ribosomal RNA [K01980]
- O1Q98_10185: 23S ribosomal RNA [K01980]
- O1Q98_10375: 23S ribosomal RNA [K01980]
- O1Q98_11530: 23S ribosomal RNA [K01980]
- O1Q98_12665: 23S ribosomal RNA [K01980]
- O1Q98_13830: 23S ribosomal RNA [K01980]
- O1Q98_15765: 23S ribosomal RNA [K01980]
- rrf (O1Q98_07030): 5S ribosomal RNA [K01985]
- rrf (O1Q98_07040): 5S ribosomal RNA [K01985]
- rrf (O1Q98_10180): 5S ribosomal RNA [K01985]
- rrf (O1Q98_10370): 5S ribosomal RNA [K01985]
- rrf (O1Q98_11525): 5S ribosomal RNA [K01985]
- rrf (O1Q98_12670): 5S ribosomal RNA [K01985]
- rrf (O1Q98_13835): 5S ribosomal RNA [K01985]
- rrf (O1Q98_15770): 5S ribosomal RNA [K01985]
- rpsA (O1Q98_00790): 30S ribosomal protein S1 [K02945]
- rpsB (O1Q98_16755): 30S ribosomal protein S2 [K02967]
- rpsD (O1Q98_13730): 30S ribosomal protein S4 [K02986]
- rpsE (O1Q98_13695): 30S ribosomal protein S5 [K02988]
- rpsF (O1Q98_15350): 30S ribosomal protein S6 [K02990]
- rpsG (O1Q98_13580): 30S ribosomal protein S7 [K02992]
- rpsH (O1Q98_13680): 30S ribosomal protein S8 [K02994]
- rpsI (O1Q98_09785): 30S ribosomal protein S9 [K02996]
- rpsJ (O1Q98_13605): 30S ribosomal protein S10 [K02946]
- rpsK (O1Q98_13725): 30S ribosomal protein S11 [K02948]
- rpsL (O1Q98_13575): 30S ribosomal protein S12 [K02950]
- rpsM (O1Q98_13720): 30S ribosomal protein S13 [K02952]
- rpsN (O1Q98_13675): 30S ribosomal protein S14 [K02954]
- rpsO (O1Q98_08430): 30S ribosomal protein S15 [K02956]
- rpsP (O1Q98_07130): 30S ribosomal protein S16 [K02959]
- rpsQ (O1Q98_13655): 30S ribosomal protein S17 [K02961]
- rpsR (O1Q98_15360): 30S ribosomal protein S18 [K02963]
- rpsS (O1Q98_13630): 30S ribosomal protein S19 [K02965]
- rpsT (O1Q98_14370): 30S ribosomal protein S20 [K02968]
- rpsU (O1Q98_08565): 30S ribosomal protein S21 [K02970]
- rplA (O1Q98_10310): 50S ribosomal protein L1 [K02863]
- rplB (O1Q98_13625): 50S ribosomal protein L2 [K02886]
- rplC (O1Q98_13610): 50S ribosomal protein L3 [K02906]
- rplD (O1Q98_13615): 50S ribosomal protein L4 [K02926]
- rplE (O1Q98_13670): 50S ribosomal protein L5 [K02931]
- rplF (O1Q98_13685): 50S ribosomal protein L6 [K02933]
- rplI (O1Q98_15365): 50S ribosomal protein L9 [K02939]
- rplJ (O1Q98_10305): 50S ribosomal protein L10 [K02864]
- rplK (O1Q98_10315): 50S ribosomal protein L11 [K02867]
- rplL (O1Q98_10300): 50S ribosomal protein L7/L12 [K02935]
- rplM (O1Q98_09790): 50S ribosomal protein L13 [K02871]
- rplN (O1Q98_13660): 50S ribosomal protein L14 [K02874]
- rplO (O1Q98_13705): 50S ribosomal protein L15 [K02876]
- rplP (O1Q98_13645): 50S ribosomal protein L16 [K02878]
- rplQ (O1Q98_13740): 50S ribosomal protein L17 [K02879]
- rplR (O1Q98_13690): 50S ribosomal protein L18 [K02881]
- rplS (O1Q98_07115): 50S ribosomal protein L19 [K02884]
- rplT (O1Q98_03055): 50S ribosomal protein L20 [K02887]
- rplU (O1Q98_08525): 50S ribosomal protein L21 [K02888]
- rplV (O1Q98_13635): 50S ribosomal protein L22 [K02890]
- rplW (O1Q98_13620): 50S ribosomal protein L23 [K02892]
- rplX (O1Q98_13665): 50S ribosomal protein L24 [K02895]
- rplY (O1Q98_00325): 50S ribosomal protein L25 [K02897]
- rpmA (O1Q98_08520): 50S ribosomal protein L27 [K02899]
- rpmB (O1Q98_10660): 50S ribosomal protein L28 [K02902]
- rpmC (O1Q98_13650): 50S ribosomal protein L29 [K02904]
- rpmD (O1Q98_13700): 50S ribosomal protein L30 [K02907]
- rpmE (O1Q98_12565): 50S ribosomal protein L31 [K02909]
- O1Q98_17275: type
- rpmF (O1Q98_04345): 50S ribosomal protein L32 [K02911]
- rpmG (O1Q98_10655): 50S ribosomal protein L33 [K02913]
- rpmH (O1Q98_11870): 50S ribosomal protein L34 [K02914]
- rpmI (O1Q98_03060): 50S ribosomal protein L35 [K02916]
- rpmJ (O1Q98_13715): 50S ribosomal protein L36 [K02919]
- ykgO (O1Q98_17270): type [K02919]

Name of this pathway: Ribosome - Dickeya lacustris
KEGG pathway dlc03010
Class: Genetic Information Processing > Translation
